Isopentenyl diphosphate biosynthesis via DXP pathway in Falsihalocynthiibacter arcticus

Class: Isoprenoid biosynthesis. Proteins placed by automatic annotation (unreviewed entries).

Sub-pathway: isopentenyl diphosphate from 1-deoxy-D-xylulose 5-phosphate
Step 1 of 6: 1-deoxy-D-xylulose-5-phosphate reductoisomerase (EC 1.1.1.267). Genes: dxr (RC74_17265, A0A126V490)
  2-C-methyl-D-erythritol 4-phosphate + NADP(+) = 1-deoxy-D-xylulose 5-phosphate + NADPH + H(+) [RHEA:13717]
Step 3 of 6: 4-(cytidine 5'-diphospho)-2-C-methyl-D-erythritol kinase (EC 2.7.1.148). Genes: ispE (RC74_08125, A0A126UYV4)
  4-CDP-2-C-methyl-D-erythritol + ATP = 4-CDP-2-C-methyl-D-erythritol 2-phosphate + ADP + H(+) [RHEA:18437]
Step 5 of 6: (E)-4-hydroxy-3-methylbut-2-enyl-diphosphate synthase (flavodoxin) (EC 1.17.7.3). Genes: ispG (RC74_15105, A0A126V2B4)
  (2E)-4-hydroxy-3-methylbut-2-enyl diphosphate + oxidized [flavodoxin] + H2O + 2 H(+) = 2-C-methyl-D-erythritol 2,4-cyclic diphosphate + reduced [flavodoxin] [RHEA:43604]
Step 6 of 6: 4-hydroxy-3-methylbut-2-enyl diphosphate reductase (EC 1.17.7.4). Genes: ispH (RC74_08270, A0A126V045)
  dimethylallyl diphosphate + 2 oxidized [2Fe-2S]-[ferredoxin] + H2O = (2E)-4-hydroxy-3-methylbut-2-enyl diphosphate + 2 reduced [2Fe-2S]-[ferredoxin] + 2 H(+) [RHEA:24825]
  isopentenyl diphosphate + 2 oxidized [2Fe-2S]-[ferredoxin] + H2O = (2E)-4-hydroxy-3-methylbut-2-enyl diphosphate + 2 reduced [2Fe-2S]-[ferredoxin] + 2 H(+) [RHEA:24488]
